Nucleotide salvage pathway in Enterococcus faecalis ERR1203921
Subsystem of AGORA2 Enterococcus faecalis ERR1203921, a genome-scale metabolic model of Enterococcus faecalis ERR1203921, version 2.01. It holds 4 reactions and 4 genes.

1. Adenine Phosphoribosyltransferase, EC 2.4.2.7, 2.4.2.8
   Adenine + 5-Phospho-alpha-D-ribose 1-diphosphate → AMP + Diphosphate  (cytosol)
   Genes: ERR1203921.contigs.RAST.CDS.186

2. Guanine Phosphoribosyltransferase, EC 2.4.2.22, 2.4.2.7, 2.4.2.8
   Guanine + 5-Phospho-alpha-D-ribose 1-diphosphate → GMP + Diphosphate  (cytosol)
   Genes: ERR1203921.contigs.RAST.CDS.1850

3. Hypoxanthine Phosphoribosyltransferase (Hypoxanthine), EC 2.4.2.8
   Hypoxanthine + 5-Phospho-alpha-D-ribose 1-diphosphate → IMP + Diphosphate  (cytosol)
   Genes: ERR1203921.contigs.RAST.CDS.1850

4. uracil phosphoribosyltransferase, EC 2.4.2.9
   5-Phospho-alpha-D-ribose 1-diphosphate + uracil → Diphosphate + UMP  (cytosol)
   Genes: (ERR1203921.contigs.RAST.CDS.1265 or ERR1203921.contigs.RAST.CDS.1510) and ERR1203921.contigs.RAST.CDS.1265